# Cellular respiration > pyruvate oxidation > mitochondrial pyruvate dehydrogenase complex > component E1 heterodimer > subunit beta

Organism: Salvia bowleyana
Source: MapMan bin assignment (PLAZA 5.0)

Genes assigned to this bin (1):
- SalBow5G0745

Identifier: 2.2.1.1.2
Parent bin: Cellular respiration > pyruvate oxidation > mitochondrial pyruvate dehydrogenase complex > component E1 heterodimer
